Organism: Corynebacterium matruchotii ATCC 14266. Proteins placed by automatic annotation (unreviewed entries).

Sub-pathway: XMP from IMP
Step 1 of 1: IMP dehydrogenase (EC 1.1.1.205). Genes: guaB (HMPREF0299_6165, E0DCW5)
  IMP + NAD(+) + H2O = XMP + NADH + H(+) [RHEA:11708]

Pathway: XMP biosynthesis via de novo pathway (purine metabolism) in Corynebacterium matruchotii ATCC 14266.
